Organism: Rattus norvegicus

Receptors in cell-cell communication lists:
- Ptpra (Receptor-type tyrosine-protein phosphatase alpha): listed by ConnectomeDB2025; inferred from the human pair; PMID 36178190

Ligand: Gas1